Organic cation transport

Organism: Xenopus tropicalis
Source: Reactome R-XTR-549127; GO: amine transport (GO:0015837)

Inferred computationally, by protein orthology, from the curated human pathway; names of forms and residue numbers follow that pathway's proteins.

References, PMID: 7989337, 12883891

Part of: SLC-mediated transmembrane transport

Steps (the source gives no order; links and order are inferred where one step's product is used by another):

Reaction 1: OCT1 transports organic cations out of hepatic cells
OCT1 substrates [cytosol] -> OCT1 substrates [extracellular region]
Enzyme or catalyst: slc22a2(1-554) [plasma membrane], transmembrane transporter activity
Where:
  OCT1 substrates = any of ADR, DA, Gu, Hist, MTF, SPM, SPN, TMAM, MPP, MNA, ASP, QN
  ADR = (R)-adrenaline(1+)
  DA = dopaminium(1+)
  Gu = guanidinium
  Hist = histaminium
  MTF = metformin(1+)
  SPM = spermidine(3+)
  SPN = spermine(4+)
  TMAM = tetramethylammonium
  MPP = N-methyl-4-phenylpyridinium
  MNA = 1-methylnicotinamide
  ASP = 4-[4-(dimethylamino)styryl]-N-methylpyridinium iodide
  QN = quinine
References, PMID: 9260930, 9655880
Next: step 2

Reaction 2: OCT1 transports organic cations into hepatic cells
OCT1 substrates [extracellular region] -> OCT1 substrates [cytosol]
Enzyme or catalyst: slc22a2(1-554) [plasma membrane], transmembrane transporter activity
References, PMID: 9260930, 9655880
Next: step 1

Reaction 3: OCT2 mediates tubular secretion of organic cations in the kidney
OCT2 substrates [cytosol] -> OCT2 substrates [extracellular region]
Enzyme or catalyst: SLC22A2 [plasma membrane], transmembrane transporter activity
Where:
  OCT2 substrates = any of ADR, Cho, DA, Hist, MTF, NAd, TMAM, MPP, MNA, ASP, 5HT, AGM, CIM, CREAT, Oxaliplatin, Gu
  Cho = choline
  NAd = (R)-noradrenaline(1+)
  5HT = serotonin(1+)
  AGM = agmatinium(2+)
  CIM = cimetidine [Guide to Pharmacology:1231]
  CREAT = creatinine
References, PMID: 9260930, 16788146
Next: step 4

Reaction 4: OCT2 mediates tubular uptake of organic cations in the kidney
OCT2 substrates [extracellular region] -> OCT2 substrates [cytosol]
Enzyme or catalyst: SLC22A2 [plasma membrane], transmembrane transporter activity
References, PMID: 9260930, 16788146
Next: step 3

Reaction 5: OCT3 mediates renal clearance of organic cations
OCT3 substrates [cytosol] -> OCT3 substrates [extracellular region]
Enzyme or catalyst: slc22a2(1-556) [plasma membrane], transmembrane transporter activity
Where:
  OCT3 substrates = any of Gu, TMAM, MPP, Procainamide, CLON, IMIP, DESI
  CLON = clonidine
  IMIP = imipramine
  DESI = desipramine
References, PMID: 10966924, 10196521
Next: step 6

Reaction 6: OCT3 mediates renal uptake of organic cations
OCT3 substrates [extracellular region] -> OCT3 substrates [cytosol]
Enzyme or catalyst: slc22a2(1-556) [plasma membrane], transmembrane transporter activity
References, PMID: 10966924, 10196521
Next: step 5

Reaction 7: SLC22A18 exchanges extracellular organic cations for cytosolic H+
SLC22A18 substrates [extracellular region] + H+ [cytosol] -> SLC22A18 substrates [cytosol] + H+ [extracellular region]
Enzyme or catalyst: slc67a1 [plasma membrane], xenobiotic transmembrane transporter activity
Where:
  SLC22A18 substrates = any of CQ, quinidine
  CQ = chloroquine [Guide to Pharmacology:5535]
  quinidine = quinidine [Guide to Pharmacology:2342]
References, PMID: 9520460, 9744804

Reaction 8: HUT2 and HUT11 mediate urea transport in kidney and erythrocytes respectively
Urea [extracellular region] -> Urea [cytosol]
Enzyme or catalyst: SLC14A1 [plasma membrane], urea transmembrane transporter activity
References, PMID: 7989337, 8647271

Reaction 9: MATEs mediate extrusion of xenobiotics
MATE substrates [cytosol] + H+ [extracellular region] -> H+ [cytosol] + MATE substrates [extracellular region]
Enzyme or catalyst: SLC47A1 [plasma membrane], transmembrane transporter activity
Where:
  MATE substrates = any of MPP, CIM, CREAT, Gu, MTF, Procainamide, TMAM
References, PMID: 17509534, 16330770, 16807400

Reaction 10: SLC25A26 exchanges cytosolic AdoMet for mitochondrial AdoHcy
SAM [cytosol] + SAH [mitochondrial matrix] -> SAM [mitochondrial matrix] + SAH [cytosol]
Enzyme or catalyst: slc25a26 [mitochondrial inner membrane], S-adenosyl-L-methionine transmembrane transporter activity
Where:
  SAM = S-adenosyl-L-methionine zwitterion
  SAH = S-adenosyl-L-homocysteine zwitterion
References, PMID: 14674884, 26522469
Follows, from another pathway: MAT1A multimers transfer Ado from ATP to L-Met (in Sulfur amino acid metabolism)
Leads on, in another pathway, to: COQ3 methylates DeMQ10H2 (in Ubiquinol biosynthesis); COQ3 methylates DHDB (in Ubiquinol biosynthesis); COQ5 methylates MDMQ10H2 (in Ubiquinol biosynthesis)

Reaction 11: SLC22A4, 5,15,16 cotransport CAR, Na+ from extracellular region to cytosol
Na+ [extracellular region] + CAR [extracellular region] -> CAR [cytosol] + Na+ [cytosol]
Enzyme or catalyst: SLC22A4, 5,15,16 [plasma membrane], carnitine transmembrane transporter activity
Where:
  CAR = (R)-carnitine
  SLC22A4, 5,15,16 = any of SLC22A16, Homologues of SLC22A5, slc22a15, slc22a5
  Homologues of SLC22A5 = any of SLC22A5, slc22a4
References, PMID: 15107849, 12089149, 12384147, 10072434, 12372408, 9685390

Reaction 12: SLC22A4 cotransports ERGT, Na+ from extracellular region to cytosol
ERGT [extracellular region] + Na+ [extracellular region] -> ERGT [cytosol] + Na+ [cytosol]
Enzyme or catalyst: slc22a5 [plasma membrane], secondary active transmembrane transporter activity
Negative regulators: RUNX1 [plasma membrane]
Where:
  ERGT = ergothioneine(1+)
References, PMID: 15795384, 15184985, 14608356

Participating genes (10): A0A803JNH1, runx1, slc14a1, slc22a15, slc22a16, slc22a2, slc22a4, slc22a5, slc25a26, slc47a1